Amino acid metabolism pathway excerpt: histidine catabolism extension
Organism: Bos taurus. WikiPathways WP4661.
This pathway was inferred from Homo sapiens pathway WP4661.gpml (WP4661_r140879) with a 100.0% conversion rate.
Classified as: histidine degradation pathway

This pathway was created based on findings from the bachelor thesis project by Kristin Koppelmaa which investigated vitamin D GWAS results. 
Thesis DOI: 10.6084/m9.figshare.8796710.v1.
This pathway shows an excerpt of the WikiPathways amino acid metabolism (WP3925) pathway containing the segment between the metabolites histidine and glutamate that was extended. The proteins added to the conversion were AMDHD1 and UROC1. Although the HAL and FTCD proteins were included in the amino acid metabolism pathway previously, the lead SNP rs7487782 which exists in both HAL and AMDHD1, was added to the pathway and linked to these two genes. This variant was mapped to these genes during the analysis of a dataset originating from PMID: 29343764.

Steps of the pathway (the order is not curated; it follows the arrows of the diagram):
1. Fumarate is linked to Succinate
2. Fumarate is linked to Malate
3. Succinate is linked to Succinyl-CoA
4. Malate is linked to Oxaloacetate
5. Oxaloacetate is linked to Citrate
6. Citrate is linked to Aconitate
7. Aconitate is linked to isocitrate
8. isocitrate is linked to 2-oxo-glutarate
9. 2-oxo-glutarate is linked to Succinyl-CoA
10. 2-oxo-glutarate <=> Glutamate (also taking part, side not shown in the drawing: Pyruvate, Alanine; catalysed by GPT2)
11. Glutamate <=> 2-oxo-glutarate (also taking part, side not shown in the drawing: Oxaloacetate; catalysed by GLUD1)
12. Glutamate <=> NF-Glu (catalysed by FTCD; dashed line)
13. rs7487781 modifies AMDHD1
14. rs7487781 modifies HAL
15. 4I-5PROA <=> NF-Glu (catalysed by AMDHD1; dashed line)
16. 4I-5PROA <=> UCA (catalysed by UROC1; dashed line)
17. UCA <=> Histidine (catalysed by HAL; dashed line)

Gene products (6): GLUD1, HAL, GPT2, FTCD, UROC1, AMDHD1

Small molecules: Aconitate, Oxaloacetate, isocitrate, Citrate, Histidine, Pyruvate, Alanine, Succinyl-CoA, Succinate, Fumarate, Glutamate, Malate, 2-oxo-glutarate, UCA, 4I-5PROA, NF-Glu

Diagram labels: TCA cycle; glutamate metabolism
Notes on components:
- UROC1: Dimer with NAD+
- UCA: trans-urocanic acid
- 4I-5PROA: trans-urocanic acid
- NF-Glu: trans-urocanic acid
References:
- Jiang X et al. (2018) Genome-wide association study in 79,366 European-ancestry individuals informs the genetic architecture of 25-hydroxyvitamin D levels. Nat Commun. PMID 29343764